Photosynthesis > photophosphorylation > ATP synthase complex > assembly > assembly factor (BFA3)
Eucalyptus grandis, MapMan bin assignment (PLAZA 5.0)

Identifier: 1.1.9.3.3
Parent bin: Photosynthesis > photophosphorylation > ATP synthase complex > assembly

Genes assigned to this bin (1):
- LOC104440706 (uncharacterized LOC104440706)
